Heparan sulfate biosynthesis in Oceanodroma tethys

Class: Glycan metabolism. Proteins placed by automatic annotation (unreviewed entries).

Member: [heparan sulfate]-glucosamine N-sulfotransferase (EC 2.8.2.8). Genes: Ndst1 (HYDTET_R06130, A0A7K9M411)
  alpha-D-glucosaminyl-[heparan sulfate](n) + 3'-phosphoadenylyl sulfate = N-sulfo-alpha-D-glucosaminyl-[heparan sulfate](n) + adenosine 3',5'-bisphosphate + 2 H(+) [RHEA:21980]
Member: protein xylosyltransferase (EC 2.4.2.26). Genes: Xylt2 (HYDTET_R07102, A0A7K9LWS7), Xylt1 (HYDTET_R11606, A0A7K9M5R3)
  L-seryl-[protein] + UDP-alpha-D-xylose = 3-O-(beta-D-xylosyl)-L-seryl-[protein] + UDP + H(+) [RHEA:50192]
Other members. Genes: Ndst2 (HYDTET_R13399, A0A7K9LVB8), Ndst4 (HYDTET_R13933, A0A7K9LXL6), Ndst3 (HYDTET_R00330, A0A7K9MNX3)
